One subsystem of AGORA2 Bacteroides caccae ERR1022396, a genome-scale metabolic model of Bacteroides caccae ERR1022396, version 2.01: 4 reactions and 4 genes.

- L-cysteinylglycine + H2O => L-cysteine + Glycine in the cytosol. Alanyl Aminopeptidase (Cys-Gly) (EC 3.4.11.1, 3.4.11.2, 3.4.11.23, 3.4.13.-, 3.4.13.18), encoded by (ERR1022396.contigs.RAST.CDS.416 or ERR1022396.contigs.RAST.CDS.3878) or (ERR1022396.contigs.RAST.CDS.4104 or ERR1022396.contigs.RAST.CDS.860). Rhea 28786; KEGG R00899; MetaNetX MNXR95828.
- ATP + L-cysteine + L-glutamate => ADP + gamma-L-Glutamyl-L-cysteine + H+ + phosphate in the cytosol. Gamma-Glutamylcysteine Synthetase (EC 6.3.2.2), no gene assigned. Rhea 13288; KEGG R00894; MetaNetX MNXR100074.
- ATP + gamma-L-Glutamyl-L-cysteine + Glycine => ADP + Reduced glutathione + H+ + phosphate in the cytosol. Glutathione Synthetase (EC 6.3.2.3), no gene assigned. Rhea 13560; KEGG R00497; MetaNetX MNXR100450.
- L-cysteinylglycine + L-glutamate => Reduced glutathione + H2O in the cytosol. Gamma-glutamyltransferase (EC 2.3.2.2), no gene assigned. MetaNetX MNXR31648.

Genes: ERR1022396.contigs.RAST.CDS.416, ERR1022396.contigs.RAST.CDS.3878, ERR1022396.contigs.RAST.CDS.4104, ERR1022396.contigs.RAST.CDS.860

Subsystem: Glutathione metabolism